A KEGG organism pathway
Organism: Spiroplasma citri (Prokaryotes > Bacteria > Mycoplasmatota > Spiroplasma)
Projected from a reference pathway through KEGG orthologs, so not all of it need apply to this organism.

Genes
uvrA (SCITRI_00244): excinuclease ABC subunit A [K03701]
uvrB (SCITRI_00227): excinuclease ABC subunit B [K03702]
uvrC (SCITRI_001332): excinuclease ABC subunit C [K03703]
uvrD (SCITRI_00361): putative ATP-dependent DNA helicase [K03657; EC 5.6.2.4]
polA (SCITRI_001906): DNA polymerase I [K02335; EC 2.7.7.7]
ligA (SCITRI_001783): NAD-dependent DNA ligase [K01972; EC 6.5.1.2]

The pathway described above: Nucleotide excision repair - Spiroplasma citri
KEGG pathway sck03420
Class: Genetic Information Processing > Replication and repair
